Cell cycle organisation > mitosis and meiosis > meiotic recombination > meiotic crossover > RTR Holliday junction dissolution complex > helicase component RecQ4A
Calamus simplicifolius, MapMan bin assignment (PLAZA 5.0)

Identifier: 13.3.5.5.3.1
Parent bin: Cell cycle organisation > mitosis and meiosis > meiotic recombination > meiotic crossover > RTR Holliday junction dissolution complex

Genes assigned to this bin (1):
- CALSI_Maker00015753
